Organism: Anoxybacillus pushchinoensis. Proteins placed by automatic annotation (unreviewed entries).

Sub-pathway: heme O from protoheme
Step 1 of 1: heme o synthase (EC 2.5.1.141). Genes: ctaB (SAMN05216169_102917, A0A1I0TIK6)
  heme b + (2E,6E)-farnesyl diphosphate + H2O = Fe(II)-heme o + diphosphate [RHEA:28070]

Pathway: heme O biosynthesis (porphyrin-containing compound metabolism) in Anoxybacillus pushchinoensis.
